L-phenylalanine biosynthesis in Rhizorhabdus histidinilytica

Class: Amino-acid biosynthesis. Proteins placed by automatic annotation (unreviewed entries).

Sub-pathway: phenylpyruvate from prephenate
Step 1 of 1: prephenate dehydratase (EC 4.2.1.51). Genes: SAMN06295920_10172 (A0A1T4ZR56)
  prephenate + H(+) = 3-phenylpyruvate + CO2 + H2O [RHEA:21648]
